Glycolysis / Gluconeogenesis in Thermoleophilum album ATCC 35263
Subsystem of EMBL GEMs Thermoleophilum album ATCC 35263, a genome-scale metabolic model of Thermoleophilum album ATCC 35263. It holds 12 reactions and 15 genes.
The model file names no subsystems; reactions are grouped by the subsystem or pathway that their identifiers have in BiGG, VMH, KEGG or MetaCyc, so a group may be only a fragment of its pathway.

1. Alcohol dehydrogenase (ethanol, NADP), EC 1.1.1.1, 1.1.1.184, 1.1.1.2
   Ethanol + NADP+ <=> Acetaldehyde + H+ + NADPH  (cytosol)
   Genes: WP_093117359.1

2. Enolase, EC 4.2.1.11
   D-Glycerate 2-phosphate <=> H2O + Phosphoenolpyruvate  (cytosol)
   Genes: WP_093115685.1

3. Pyruvate kinase, EC 2.7.1.40
   ADP + H+ + Phosphoenolpyruvate => ATP + Pyruvate  (cytosol)
   Genes: WP_093116774.1 or WP_093117379.1

4. Pyruvate dehydrogenase, EC 2.3.1.12
   CoA + NAD+ + Pyruvate => Acetyl-CoA + CO2 + NADH  (cytosol)
   Genes: WP_093116069.1 and WP_093116071.1 and WP_093116073.1 and WP_093117284.1

5. Fructose-bisphosphatase, EC 3.1.3.11
   D-Fructose 1,6-bisphosphate + H2O => D-Fructose 6-phosphate + Phosphate  (cytosol)
   Genes: WP_093117226.1

6. Glycine-cleavage complex, EC 1.8.1.4
   NAD+ + Dihydrolipolprotein => H+ + NADH + Lipoylprotein  (cytosol)
   Genes: WP_093116069.1

7. Hexokinase (D-glucose:ATP), EC 2.7.1.2
   ATP + D-Glucose => ADP + D-Glucose 6-phosphate + H+  (cytosol)
   Genes: WP_093117246.1

8. PEPCK re, EC 4.1.1.32
   GTP + Oxaloacetate => CO2 + GDP + Phosphoenolpyruvate  (cytosol)
   Genes: WP_093118670.1

9. Phosphoglycerate mutase, EC 5.4.2.12
   D-Glycerate 2-phosphate <=> 3-Phospho-D-glycerate  (cytosol)
   Genes: WP_093115110.1

10. Phosphoglycerate kinase, EC 2.7.2.3
   3-Phospho-D-glycerate + ATP <=> 3-Phospho-D-glyceroyl phosphate + ADP  (cytosol)
   Genes: WP_093117180.1

11. Glyceraldehyde-3-phosphate dehydrogenase, EC 1.2.1.59
   Glyceraldehyde 3-phosphate + NAD+ + Phosphate <=> 3-Phospho-D-glyceroyl phosphate + H+ + NADH  (cytosol)
   Genes: WP_093115114.1

12. Triose-phosphate isomerase, EC 5.3.1.1
   Dihydroxyacetone phosphate <=> Glyceraldehyde 3-phosphate  (cytosol)
   Genes: WP_093115112.1 or WP_093117180.1